One subsystem of EMBL GEMs Idiomarina baltica OS145, a genome-scale metabolic model of Idiomarina baltica OS145: 12 reactions and 9 genes.
The model file names no subsystems; reactions are grouped by the subsystem or pathway that their identifiers have in BiGG, VMH, KEGG or MetaCyc, so a group may be only a fragment of its pathway.

reaction | equation | compartment | EC | gene rule | PMID
Glucose 6-phosphate dehydrogenase | D-Glucose 6-phosphate + NADP+ <-> 6-phospho-D-glucono-1,5-lactone + H+ + NADPH | cytosol | 1.1.1.49 | WP_006955415.1 | -
6-phosphogluconolactonase | 6-phospho-D-glucono-1,5-lactone + H2O -> 6-Phospho-D-gluconate + H+ | cytosol | 3.1.1.31 | WP_006955414.1 | -
6-phosphogluconate dehydratase | 6-Phospho-D-gluconate -> 2-Dehydro-3-deoxy-D-gluconate 6-phosphate + H2O | cytosol | 4.2.1.12 | WP_006955413.1 | -
2-dehydro-3-deoxy-phosphogluconate aldolase | 2-Dehydro-3-deoxy-D-gluconate 6-phosphate -> Glyceraldehyde 3-phosphate + Pyruvate | cytosol | 4.1.2.55 | WP_006955411.1 | -
Transketolase | Alpha-D-Ribose 5-phosphate + D-Xylulose 5-phosphate <-> Glyceraldehyde 3-phosphate + Sedoheptulose 7-phosphate | cytosol | 2.2.1.1 | WP_006954253.1 | -
Transketolase | D-Erythrose 4-phosphate + D-Xylulose 5-phosphate <-> D-Fructose 6-phosphate + Glyceraldehyde 3-phosphate | cytosol | 2.2.1.1 | WP_006954253.1 | -
Phosphofructokinase (s7p) | ATP + Sedoheptulose 7-phosphate -> ADP + H+ + Sedoheptulose 1,7-bisphosphate | cytosol | 2.7.1.11 | WP_006956195.1 | -
Sedoheptulose-bisphosphatase | H2O + Sedoheptulose 1,7-bisphosphate -> Phosphate + Sedoheptulose 7-phosphate | cytosol | 3.1.3.37 | - | -
Glucose 6 phosphate isomerase | D-Glucose 6-phosphate <-> Beta D glucose 6 phosphate | cytosol | 5.3.1.9 | WP_006954165.1 | -
Beta-D-Glucose-6-phosphate NADP+ 1-oxoreductase | NADP+ + Beta D glucose 6 phosphate -> 6-phospho-D-glucono-1,5-lactone + H+ + NADPH | cytosol | 1.1.1.49 | WP_006955415.1 | -
Ribose-5-phosphate isomerase | Alpha-D-Ribose 5-phosphate <-> D-Ribulose 5-phosphate | cytosol | 5.3.1.6 | WP_006956332.1 | -
Ribulose 5-phosphate 3-epimerase | D-Ribulose 5-phosphate <-> D-Xylulose 5-phosphate | cytosol | 5.1.3.1 | WP_006954390.1 | -

Subsystem: Pentose phosphate pathway